A KEGG organism pathway
Organism: Arthrobacter oryzae (Prokaryotes > Bacteria > Actinomycetota > Arthrobacter)
Derived from the reference map by orthology, which does not show that the pathway is active here.

## Reaction sequence 1 (genes listed for only part of it)
Step 1: GTP => 2,5-Diamino-6-(5-phospho-D-ribosylamino)pyrimidin-4(3H)-one. GTP + 4 H2O <=> Formate + 2,5-Diamino-6-(5-phospho-D-ribosylamino)pyrimidin-4(3H)-one + 2 Orthophosphate (R00425, EC 3.5.4.25). Catalysed by GTP cyclohydrolase II: ribA (Q8Z05_16190); 3,4-dihydroxy 2-butanone 4-phosphate synthase / GTP cyclohydrolase II: ribB (Q8Z05_16185).
Step 2: 2,5-Diamino-6-(5-phospho-D-ribosylamino)pyrimidin-4(3H)-one => 5-Amino-6-(5'-phosphoribosylamino)uracil. 2,5-Diamino-6-(5-phospho-D-ribosylamino)pyrimidin-4(3H)-one + H2O <=> 5-Amino-6-(5'-phosphoribosylamino)uracil + Ammonia (R03459, EC 3.5.4.26). Catalysed by diaminohydroxyphosphoribosylaminopyrimidine deaminase / 5-amino-6-(5-phosphoribosylamino)uracil reductase: ribD (Q8Z05_16175).
Step 3: 5-Amino-6-(5'-phosphoribosylamino)uracil => 5-Amino-6-(5'-phospho-D-ribitylamino)uracil. 5-Amino-6-(5'-phospho-D-ribitylamino)uracil + NADP+ <=> 5-Amino-6-(5'-phosphoribosylamino)uracil + NADPH + H+ (R03458, EC 1.1.1.193). Catalysed by diaminohydroxyphosphoribosylaminopyrimidine deaminase / 5-amino-6-(5-phosphoribosylamino)uracil reductase: ribD.
Step 4: 5-Amino-6-(5'-phospho-D-ribitylamino)uracil => 5-Amino-6-(1-D-ribitylamino)uracil. Reaction R07280. No gene is listed for this step.
Step 5: New starting compound: D-Ribulose 5-phosphate => L-3,4-Dihydroxybutan-2-one 4-phosphate. D-Ribulose 5-phosphate <=> L-3,4-Dihydroxybutan-2-one 4-phosphate + Formate (R07281, EC 4.1.99.12). Catalysed by 3,4-dihydroxy 2-butanone 4-phosphate synthase: ribB.
Step 6: 5-Amino-6-(1-D-ribitylamino)uracil + L-3,4-Dihydroxybutan-2-one 4-phosphate => 6,7-Dimethyl-8-(D-ribityl)lumazine. 5-Amino-6-(1-D-ribitylamino)uracil + L-3,4-Dihydroxybutan-2-one 4-phosphate <=> 6,7-Dimethyl-8-(D-ribityl)lumazine + 2 H2O + Orthophosphate (R04457, EC 2.5.1.78). Catalysed by 6,7-dimethyl-8-ribityllumazine synthase: ribH (Q8Z05_16195).
Step 7: 6,7-Dimethyl-8-(D-ribityl)lumazine => Riboflavin. 2 6,7-Dimethyl-8-(D-ribityl)lumazine <=> Riboflavin + 5-Amino-6-(1-D-ribitylamino)uracil (R00066, EC 2.5.1.9). Catalysed by riboflavin synthase: Q8Z05_16180.
Step 8: Riboflavin => FMN. ATP + Riboflavin <=> ADP + FMN (R00549, EC 2.7.1.26). Catalysed by riboflavin kinase / FMN adenylyltransferase: Q8Z05_14935.
Step 9: FMN => FAD. ATP + FMN <=> Diphosphate + FAD (R00161, EC 2.7.7.2). Catalysed by riboflavin kinase / FMN adenylyltransferase: Q8Z05_14935.

## Further reactions
- FMN => Reduced FMN. Reduced FMN + NADP+ <=> FMN + NADPH + H+ (R05706, EC 1.5.1.38). Catalysed by FMN reductase: Q8Z05_07665.

This pathway is Riboflavin metabolism - Arthrobacter oryzae.
KEGG pathway aod00740
Class: Metabolism > Metabolism of cofactors and vitamins
